Pyrimidine degradation in Paraburkholderia xenovorans LB400

Genome GCF_000013645.1 (Betaproteobacteria); 7 of 7 orthologous groups present.

- SsuD, Pyrimidine monooxygenase RutA (COG2141; EC 1.14.99.46): BXE_RS07465 (WP_011487756.1, 331 aa), BXE_RS08680 (WP_011487977.1, 353 aa), BXE_RS09665 (WP_011488134.1, 386 aa), BXE_RS11175 (WP_011488407.1, 445 aa), BXE_RS11180 (WP_011488408.1, 445 aa), BXE_RS11275 (WP_011488427.1, 458 aa), BXE_RS15065 (WP_011489142.1, 440 aa), BXE_RS17880 (WP_011489634.1, 339 aa), BXE_RS23125 (WP_011490553.1, 433 aa), BXE_RS23155 (WP_011490558.1, 392 aa), BXE_RS23160 (WP_011490559.1, 429 aa), BXE_RS24010 (WP_011490728.1, 353 aa), BXE_RS25150 (WP_011490943.1, 387 aa), BXE_RS25160 (WP_011490945.1, 454 aa), BXE_RS29330 (WP_011491741.1, 451 aa), BXE_RS29365 (WP_011491748.1, 456 aa), BXE_RS29370 (WP_011491749.1, 387 aa), BXE_RS29680 (WP_011491812.1, 330 aa), BXE_RS32320 (WP_011492329.1, 325 aa), BXE_RS35510 (WP_011492951.1, 448 aa), BXE_RS37340 (WP_011493303.1, 445 aa), BXE_RS37480 (WP_193352983.1, 397 aa), BXE_RS37485 (WP_011493335.1, 445 aa), BXE_RS37535 (WP_040123583.1, 451 aa), BXE_RS37870 (WP_011493416.1, 438 aa), BXE_RS38550 (WP_011493557.1, 333 aa), BXE_RS38555 (WP_040123550.1, 440 aa), BXE_RS38575 (WP_011493561.1, 346 aa), BXE_RS41200 (WP_148223113.1, 401 aa), BXE_RS41350 (WP_011494105.1, 353 aa)
- PncA, Ureidoacrylate amidohydrolase (COG1335; EC 3.5.1.110): BXE_RS13415 (WP_011488839.1, 187 aa), BXE_RS18365 (WP_011489724.1, 210 aa), BXE_RS25240 (WP_007176381.1, 211 aa), BXE_RS27070 (WP_011491316.1, 187 aa), BXE_RS30195 (WP_011491914.1, 231 aa), BXE_RS30205 (WP_007177325.1, 230 aa), BXE_RS35035 (WP_011492857.1, 223 aa), BXE_RS37665 (WP_040123780.1, 231 aa), BXE_RS37800 (WP_011493401.1, 211 aa), BXE_RS37985 (WP_011493443.1, 195 aa)
- RidA, Enamine deaminase RidA (COG0251; EC 3.5.99.10): BXE_RS02025 (WP_007179354.1, 128 aa), BXE_RS04790 (WP_007175901.1, 145 aa), BXE_RS05450 (WP_011487385.1, 154 aa), BXE_RS08525 (WP_011487950.1, 172 aa), BXE_RS12850 (WP_011488728.1, 132 aa), BXE_RS15135 (WP_038457620.1, 117 aa), BXE_RS16220 (WP_038457523.1, 150 aa), BXE_RS16240 (WP_011489341.1, 137 aa), BXE_RS17455 (WP_011489552.1, 134 aa), BXE_RS22315 (WP_040124195.1, 133 aa), BXE_RS23635 (WP_011490652.1, 117 aa), BXE_RS24730 (WP_011490864.1, 116 aa), BXE_RS35465 (WP_011492943.1, 131 aa), BXE_RS36545 (WP_011493151.1, 172 aa)
- NfnB, Malonic semialdehyde reductase (COG0778; EC 1.1.1.298): BXE_RS08655 (WP_011487972.1, 217 aa), BXE_RS12695 (WP_011488701.1, 228 aa), BXE_RS19755 (WP_171913301.1, 197 aa), BXE_RS27840 (WP_011491461.1, 194 aa), BXE_RS28795 (WP_011491646.1, 223 aa), BXE_RS35720 (WP_011492992.1, 229 aa), BXE_RS37305 (WP_011493296.1, 198 aa), BXE_RS47490 (WP_237712052.1, 95 aa)
- YdfG, 3-hydroxy acid dehydrogenase (COG4221; 1.1.1.298;EC 1.1.1.381): BXE_RS02695 (WP_011486901.1, 248 aa), BXE_RS07085 (WP_038458120.1, 298 aa), BXE_RS08610 (WP_011487963.1, 299 aa), BXE_RS08700 (WP_011487982.1, 286 aa), BXE_RS10765 (WP_011488324.1, 304 aa), BXE_RS20740 (WP_011490125.1, 242 aa), BXE_RS26110 (WP_011491131.1, 254 aa), BXE_RS27395 (WP_011491381.1, 284 aa), BXE_RS37370 (WP_011493310.1, 251 aa), BXE_RS39690 (WP_041744397.1, 244 aa), BXE_RS43695 (WP_011493480.1, 256 aa)
- RutF, NADH-flavin reductase (COG1853; EC 1.5.1.42): BXE_RS00045 (WP_011486407.1, 193 aa), BXE_RS04125 (WP_011487156.1, 172 aa), BXE_RS09560 (WP_038456291.1, 193 aa), BXE_RS12440 (WP_011488652.1, 177 aa), BXE_RS15070 (WP_011489143.1, 166 aa), BXE_RS18210 (WP_011489694.1, 169 aa), BXE_RS22490 (WP_040125068.1, 203 aa), BXE_RS25635 (WP_040124952.1, 177 aa), BXE_RS30235 (WP_011491920.1, 196 aa), BXE_RS35590 (WP_011492969.1, 195 aa), BXE_RS37545 (WP_011493347.1, 167 aa), BXE_RS38605 (WP_011493566.1, 207 aa), BXE_RS41185 (WP_063719393.1, 152 aa), BXE_RS41475 (WP_011494131.1, 202 aa)
- UraA, Xanthine/uracil permease (COG2233): BXE_RS00835 (WP_011486551.1, 435 aa), BXE_RS18340 (WP_011489719.1, 469 aa)
